L-arabinose degradation via L-arabinitol in Paecilomyces variotii No. 5

Class: Carbohydrate degradation. Proteins placed by automatic annotation (unreviewed entries).

Sub-pathway: D-xylulose 5-phosphate from L-arabinose (fungal route)
Step 4 of 5: D-xylulose reductase (EC 1.1.1.9). Genes: PVAR5_8351 (V5FNM6), PVAR5_0734 (V5FU68), PVAR5_0817 (V5FUE7), PVAR5_8120 (V5I5L8)
  xylitol + NAD(+) = D-xylulose + NADH + H(+) [RHEA:20433]
Step 4 of 5: D-xylulose reductase (EC 1.1.1.9); L-arabinitol 4-dehydrogenase (EC 1.1.1.12). Genes: PVAR5_0818 (V5FKA8)
  xylitol + NAD(+) = D-xylulose + NADH + H(+) [RHEA:20433]
  L-arabinitol + NAD(+) = L-xylulose + NADH + H(+) [RHEA:16381]
